Methylglyoxal degradation in Simiduia agarivorans SA1 = DSM 21679

Class: Secondary metabolite metabolism. Proteins placed by automatic annotation (unreviewed entries).

Sub-pathway: (R)-lactate from methylglyoxal
Step 1 of 2: lactoylglutathione lyase (EC 4.4.1.5). Genes: M5M_18830 (K4KNY8)
  (R)-S-lactoylglutathione = methylglyoxal + glutathione [RHEA:19069]
Step 2 of 2: hydroxyacylglutathione hydrolase (EC 3.1.2.6). Genes: gloB (M5M_01750, K4KHX6)
  an S-(2-hydroxyacyl)glutathione + H2O = a 2-hydroxy carboxylate + glutathione + H(+) [RHEA:21864]
